Methane metabolism - Chryseobacterium indologenes
KEGG pathway cio00680
Organism: Chryseobacterium indologenes (Prokaryotes > Bacteria > Bacteroidota > Chryseobacterium)
Genes are placed on KEGG's reference pathway by orthology. The organism may not use every step.
Class: Metabolism > Energy metabolism

[Serine biosynthesis, glycerate-3P => serine (module M00020, partly present)]
1. 3-Phospho-D-glycerate => 3-Phosphonooxypyruvate. 3-Phospho-D-glycerate + NAD+ <=> 3-Phosphonooxypyruvate + NADH + H+ (R01513, EC 1.1.1.95). Catalysed by D-3-phosphoglycerate dehydrogenase / 2-oxoglutarate reductase: CEQ15_02420, CEQ15_04835, CEQ15_16860.
2. 3-Phosphonooxypyruvate => O-Phospho-L-serine. O-Phospho-L-serine + 2-Oxoglutarate <=> 3-Phosphonooxypyruvate + L-Glutamate (R04173, EC 2.6.1.52). Catalysed by phosphoserine aminotransferase: CEQ15_04840.
3. O-Phospho-L-serine => L-Serine. Reaction R00582. No gene is listed for this step.

[Formaldehyde assimilation, xylulose monophosphate pathway (module M00344, partly present)]
1. Formaldehyde => Glycerone. Reaction R01440. No gene is listed for this step.
2. Glycerone => Glycerone phosphate. Reaction R01011. No gene is listed for this step.
3. Glycerone phosphate <=> D-Fructose 1,6-bisphosphate. D-Fructose 1,6-bisphosphate <=> Glycerone phosphate + D-Glyceraldehyde 3-phosphate (R01068, EC 4.1.2.13). Catalysed by fructose-bisphosphate aldolase, class II: CEQ15_18455.
4. D-Fructose 1,6-bisphosphate => D-Fructose 6-phosphate. D-Fructose 1,6-bisphosphate + H2O <=> D-Fructose 6-phosphate + Orthophosphate (R00762, EC 3.1.3.11). Catalysed by fructose-1,6-bisphosphatase I: CEQ15_12480.

[Further reactions]
  Glycine => L-Serine. 5,10-Methylenetetrahydrofolate + Glycine + H2O <=> Tetrahydrofolate + L-Serine (R00945, EC 2.1.2.1). Catalysed by glycine hydroxymethyltransferase: glyA (CEQ15_13585).
  2-Phospho-D-glycerate <=> Phosphoenolpyruvate. 2-Phospho-D-glycerate <=> Phosphoenolpyruvate + H2O (R00658, EC 4.2.1.11). Catalysed by enolase 1/2/3: CEQ15_20575.
  Phosphoenolpyruvate => Oxaloacetate. Orthophosphate + Oxaloacetate <=> H2O + Phosphoenolpyruvate + CO2 (R00345, EC 4.1.1.31). Catalysed by phosphoenolpyruvate carboxylase: CEQ15_03110.
  Oxaloacetate => (S)-Malate. (S)-Malate + NAD+ <=> Oxaloacetate + NADH + H+ (R00342, EC 1.1.1.37). Catalysed by malate dehydrogenase: CEQ15_13015.
  Acetate <=> Acetyl-CoA. ATP + Acetate + CoA <=> AMP + Diphosphate + Acetyl-CoA (R00235, EC 6.2.1.1). Catalysed by acetyl-CoA synthetase: acs (CEQ15_03265).
  (2R)-3-Sulfolactate => 3-Sulfopyruvate. (2R)-3-Sulfolactate + NAD+ <=> 3-Sulfopyruvate + NADH + H+ (R07136, EC 1.1.1.37). Catalysed by malate dehydrogenase: CEQ15_13015.
  D-Fructose 6-phosphate => D-Fructose 1,6-bisphosphate. ATP + D-Fructose 6-phosphate <=> ADP + D-Fructose 1,6-bisphosphate (R00756, EC 2.7.1.11). Catalysed by 6-phosphofructokinase 1: pfkA (CEQ15_14915).
  L-Serine => 5,10-Methylenetetrahydromethanopterin. L-Serine + 5,6,7,8-Tetrahydromethanopterin <=> 5,10-Methylenetetrahydromethanopterin + Glycine + H2O (R09099, EC 2.1.2.1). Catalysed by glycine hydroxymethyltransferase: glyA.
  2-Phospho-D-glycerate <=> 3-Phospho-D-glycerate (R01518, EC 5.4.2.11, 5.4.2.12). Catalysed by 2,3-bisphosphoglycerate-dependent phosphoglycerate mutase: CEQ15_06395; 2,3-bisphosphoglycerate-independent phosphoglycerate mutase: CEQ15_05040.
